Lipoprotein biosynthesis (diacylglyceryl transfer) in Tistrella mobilis KA081020-065

Class: Protein modification. Proteins placed by automatic annotation (unreviewed entries).

Member: phosphatidylglycerol--prolipoprotein diacylglyceryl transferase (EC 2.5.1.145). Genes: lgt (TMO_0314, I3THB5)
  L-cysteinyl-[prolipoprotein] + a 1,2-diacyl-sn-glycero-3-phospho-(1'-sn-glycerol) = an S-1,2-diacyl-sn-glyceryl-L-cysteinyl-[prolipoprotein] + sn-glycerol 1-phosphate + H(+) [RHEA:56712]
